One subsystem of EMBL GEMs Fortiea contorta PCC 7126, a genome-scale metabolic model of Fortiea contorta PCC 7126: 4 reactions and 1 gene.
The model file names no subsystems; reactions are grouped by the subsystem or pathway that their identifiers have in BiGG, VMH, KEGG or MetaCyc, so a group may be only a fragment of its pathway.

- H2O + 2-Hydroxyhepta-2-4-dienedioate -> 4-Hydroxy-2-ketopimelate in the cytosol. 2hh24dd hydratase, no gene assigned.
- 4-Hydroxy-2-ketopimelate -> Pyruvate + Succinic semialdehyde in the cytosol. 4h2kpi Lyase (EC 4.1.2.52), no gene assigned.
- O2 + 3-4-Dihydroxyphenylacetate -> H+ + 2-Hydroxy-5-carboxymethylmuconate-Semialdehyde in the cytosol. 3 4 dihydroxyphenylacetate 2 3 dioxygenase (EC 1.13.11.15), encoded by WP_017654368.1.
- H2O + NAD+ + 2-Hydroxy-5-carboxymethylmuconate-Semialdehyde -> 2 H+ + NADH + 5-Carboxymethyl-2-hydroxymuconate in the cytosol. 4 carboxy 2 hydroxymuconate 6 semialdehyde dehydrogenase (EC 1.2.1.60), no gene assigned.

Subsystem: 4 hydroxyphenylacetate catabolism